EMBL GEMs Mycoplasma capricolum subsp capricolum ATCC 27343: Nucleotide Metabolism
Organism: Mycoplasma capricolum subsp capricolum ATCC 27343
3 reactions and 3 genes.
The model file names no subsystems; reactions are grouped by the subsystem or pathway that their identifiers have in BiGG, VMH, KEGG or MetaCyc, so a group may be only a fragment of its pathway.

- AMP + Inorganic triphosphate ⇌ ADP + Diphosphate in the cytosol. Adenylate kinase (Inorganic triphosphate) (EC 2.7.4.3), encoded by WP_011387531.1.
- ATP + Ammonium + UTP → ADP + CTP + 2 H+ + Phosphate in the cytosol. CTP synthase  NH3 (EC 6.3.4.2), encoded by WP_011387029.1.
- H+ + H2O + 5-Methylcytosine ⇌ Ammonium + Thymine in the cytosol. 5-Methylcytosine aminohydrolase (EC 3.5.4.1), encoded by WP_011386911.1.